# Coenzyme metabolism > tetrahydrofolate metabolism > bifunctional dihydropterin diphosphokinase and dihydropteroate synthase

Organism: Selaginella moellendorffii
Source: MapMan bin assignment (PLAZA 5.0)

Genes assigned to this bin (1):
- SMO358G0268

Identifier: 7.5.3
Parent bin: Coenzyme metabolism > tetrahydrofolate metabolism
